folate polyglutamylation

Organism: Zea mays
Source: CornCyc table of 20230103 (computationally predicted pathway/genome database)

Steps:
1. a tetrahydrofolate + ATP + formate <=> an N10-formyltetrahydrofolate + ADP + phosphate (EC 6.3.4.3; FORMATETHFLIG-RXN)
   enzyme: formate:tetrahydropteroylpolyglutamate ligase, encoded by Zm00001eb314490
2. an N10-formyltetrahydrofolate + L-glutamate + ATP => an N10-formyltetrahydrofolate + ADP + phosphate (EC 6.3.2.17; FORMYLTHFGLUSYNTH-RXN)
   enzyme: 10-formyl-tetrahydrofolylpolyglutamate synthetase, encoded by Zm00001eb044170, Zm00001eb299330, Zm00001eb358850, Zm00001eb404110, Zm00001eb421680
3. L-serine + a tetrahydrofolate <=> glycine + a 5,10-methylenetetrahydrofolate + H2O (EC 2.1.2.1; GLYOHMETRANS-RXN)
   enzyme: 5,10-methylenetetrahydrofolate:glycine hydroxymethyltransferase, encoded by Zm00001eb030210, Zm00001eb056550, Zm00001eb093230, Zm00001eb146170, Zm00001eb170020, Zm00001eb345190, Zm00001eb366470
4. a 5,10-methylenetetrahydrofolate + L-glutamate + ATP => a 5,10-methylenetetrahydrofolate + ADP + phosphate (EC 6.3.2.17; RXN0-2921)
   no enzyme is linked to this step in the database
5. a tetrahydrofolate + L-glutamate + ATP => a tetrahydrofolate + ADP + phosphate (EC 6.3.2.17; FOLYLPOLYGLUTAMATESYNTH-RXN)
   enzyme: folylpoly-α-glutamate synthetase, encoded by Zm00001eb044170, Zm00001eb299330, Zm00001eb358850, Zm00001eb404110, Zm00001eb421680

Genes (13): Zm00001eb314490, Zm00001eb044170, Zm00001eb299330, Zm00001eb358850, Zm00001eb404110, Zm00001eb421680, Zm00001eb030210, Zm00001eb056550, Zm00001eb093230, Zm00001eb146170, Zm00001eb170020, Zm00001eb345190, Zm00001eb366470

Identifier: PWY-2161
Pathway class: Folate Biosynthesis
Evidence in the reference record: experimental

Summary (from the reference record of this pathway):
General background: Folates act as carriers of one-carbon units in bacterial, mammalian and plant tissues and have been found central to the biosynthesis of various elemental compounds, including glycine, methionine, formylmethionine, thymidylate, pantothenate and purine nucleotides [PMID 11337394]. Polyglutamylation of folates up to seven glutamates appears to be crucial since the turnover rate of those compounds is markedly increased [PMID 9190084] and meets the high demands for folates as observed in plants [PMID 11960743]. The turnover of polyglutamylated folates is realized in various pathways (see folate polyglutamylation II) ensuring the recycling and interconversion of those at high costs produced metabolites. The broad variety of folates biosynthesized in tetrahydrofolate biosynthesis II or folate transformations II form the substrates for the polyglutamylation (this pathway) and the pathway transforming the various folate species (see folate transformations I). About the pathway: Polyglutamylation probably takes place after the reduction step of dihydrofoalate to tetrahydrofolate inclusive the subsequent conversion of related derivatives. The addition of glutamate residues to folate occurs via γ-carboxy-links that represent a specific bond which cannot be cleaved by peptidases or proteases specific for α-carboxyl-linked peptide bonds and require the catalytic specificity of gamma-glutamyl hydrolase. The serine hydroxymethyltransferase converts 5,10-methylene-THF to tetrahydrofolate and possesses also a second catalytic activity converting 5,10-methenyl-tetrahydrofolate to 5-formyl-tetrahydrofolate in the presence of glycine [PMID 2201683] [PMID 1536856]. In the next reaction(s) folylpolyglutamate synthase catalyzes the stepwise formation of polyglutamates from various folates [PMID 11752472] which range from terahydrofolate polyglutamates over N10formyl-tetrahydrofolates to 5,10-methylene-tetrahydrofolates. The intermediary step of the reversible formation of N10formyl-tetrahydrofolate from tetrahydrofolate is carried out by formate-tetrahydrofolate ligase (syn. 10-formyl-THF synthetase) which has been demonstrated to possess a monofunctional activity in plants in contrast to the trifunctional complex in other eucaryotes [PMID 1644815] [PMID 12668769].
